NAC047 targets
Arabidopsis thaliana, PlantRegMap

Transcription factor gene: AT3G04070

Targets with a motif in open or footprinted chromatin (192):
AT5G35970, UBP14, MIR865, AT4G36550, ZAT6, AT5G20160, AT1G55820, AT1G18830, GGP3, AT2G34610, SUS3, ABI1, BIM2, AT2G37660, AT1G09370, AT4G17245, SCP2, AT5G04045, PTR1, PRR3, MSS1, AT5G63080, SPPA, AT4G39615, BGAL17,
PSAF, AT1G51860, AT1G63720, GTE6, ELF5A-3, AT3G01190, AT3G21320, AT1G13510, AT3G06780, TLP7, AT1G03540, AT2G29370, GC2, COR413-PM2, FUT13, AT5G02650, AT2G43440, AT1G78150, PP2-A15, AT1G08610, AT5G63085, ACP1, EMB3012, EMB2453, FAB1A,
AT4G39610, HSPRO2, AT3G05510, KEA3, SBP2, AT2G45040, ARI5, AT5G51260, AT2G32150, UBQ14, cpHsc70-2, ATTPPA, AT1G19680, MIR163, MCD1, AT1G64625, PMSR4, EER5, emb2170, AT3G14820, AT1G19330, FKF1, PYL3, AT5G45840, RCF3,
AT2G23790, DAZ2, PUM18, KAN3, NAF1, AT1G20820, OZF1, AT5G57040, OLEO1, RABA6b, SCL1, AGP15, AT5G57080, ALC, AT2G24020, GBF2, AT5G65687, DDB2, AT3G13882, AT4G13180, ELF4-L1, AT3G14067, AT1G47970, AT3G45830, AT1G23830,
ASP3, AT5G50361, SGR2, RPS15, AT2G41312, AT5G15500, RAD4, AT5G66470, AT1G16670, CLH1, BGLU11, CDT1B, ZF3, AT5G15510, AT3G10320, AT3G18860, AT4G39670, AT1G02816, AT4G11570, IIL1, NEF1, UGT73B3, AT2G25450, AT5G24355, AT1G05350,
AT1G50450, AT4G11970, MAPKKK18, EBS3, AT3G51980, AT3G07700, AT5G42050, AT3G51670, PGM, AT3G51870, AT3G05350, EMP1, AT4G13010, AT3G29305, AT1G77145, AT3G50910, AT3G13800, AT3G14830, SULTR4;1, PAP1, AT5G03220, AT3G46720, AT5G51150, AT5G54860, NAC082,
PWP2, A/N-InvB, SUVH9, NAC052, cPT4, AT4G36230, AT3G22440, AT1G54110, AT1G15450, AT1G17350, AT2G22426, LHCA2, AT1G11300, ICK1, AT1G73980, AT2G17705, AT5G16360, ABCG1, AT2G20670, CRR22, PLA-I{beta]2, AT5G49015, CYCD1;1, AT4G29960, AT2G40400,
AT3G54680, AT1G78140, AT5G65990, AT3G51990, RAP2.7, KMS2, PSY1, POP2, AT2G14510, AT5G42840, PLDGAMMA2, CYTC-2, LPAT5, AT2G43120, AT5G50360, BHLH92, AT5G11840
